Organism: Eimeria necatrix. Proteins placed by automatic annotation (unreviewed entries).

Sub-pathway: AMP from adenosine
Step 1 of 1: adenosine kinase (EC 2.7.1.20). Genes: ENH_00053770 (U6MWZ7)
  adenosine + ATP = AMP + ADP + H(+) [RHEA:20824]

Pathway: AMP biosynthesis via salvage pathway (purine metabolism) in Eimeria necatrix.
